EMBL GEMs Dubosiella newyorkensis NYU BL A4: Pyruvate metabolism
Organism: Dubosiella newyorkensis NYU BL A4
6 reactions and 10 genes.
The model file names no subsystems; reactions are grouped by the subsystem or pathway that their identifiers have in BiGG, VMH, KEGG or MetaCyc, so a group may be only a fragment of its pathway.

- Acetate + ATP <-> Acetyl phosphate + ADP in the cytosol. Acetate kinase (EC 2.7.2.15), encoded by BO225_RS04310.
- Acetyl-CoA + Phosphate <-> Acetyl phosphate + Coenzyme A in the cytosol. Phosphotransacetylase (EC 2.3.1.8), encoded by WP_076340928.1.
- Ethanol + Nicotinamide adenine dinucleotide <-> Acetaldehyde + H+ + Nicotinamide adenine dinucleotide - reduced in the cytosol. Alcohol dehydrogenase (ethanol) (EC 1.1.1.71), encoded by BO225_RS10340.
- H+ + Oxaloacetate -> CO2 + Pyruvate in the cytosol. Oxaloacetate decarboxylase (EC 4.1.1.3), encoded by BO225_RS01220.
- Coenzyme A + Pyruvate -> Acetyl-CoA + Formate in the cytosol. Pyruvate formate lyase (EC 2.3.1.54), encoded by pflB or (BO225_RS03765 and BO225_RS03760) or (pflB and pflA) or (BO225_RS11565 and BO225_RS11570).
- Acetate + Succinyl-CoA <-> Acetyl-CoA + Succinate in the cytosol. Succinyl-CoA:acetate CoA transferase (EC 2.8.3.18), no gene assigned.

Genes: BO225_RS04310, BO225_RS10340, BO225_RS01220, pflB, BO225_RS03765, BO225_RS03760, pflA, BO225_RS11565, BO225_RS11570, WP_076340928.1